Organism: Olea europaea

Inferred computationally, by protein orthology, from the curated rice pathway; names of forms and residue numbers follow that pathway's proteins.

Steps, following the curated links (steps without a link are placed after those that make their inputs):

Reaction 1: mannosyl-(N-acetylglucosaminyl)2-diphosphodolichol+GDP-D-mannose->(mannosyl)2-(N-acetylglucosaminyl)2-diphosphodolichol+GDP
mannosyl-(N-acetylglucosaminyl)2-diphosphodolichol + GDP-Man => (mannosyl)2-(N-acetylglucosaminyl)2-diphosphodolichol + GDP
Compartment: cytosol
Enzyme or catalyst: Mannosyltransferase II, GDP-Man:Man(1)GlcNAc(2)-PP-Dol alpha-1,3-mannosyltransferase activity (EC 2.4.1.132)
Where:
  GDP-Man = GDP-alpha-D-mannose(2-)
  Mannosyltransferase II = any of Homologues of GPI mannosyltransferase 1 (LOC_OS03G46750.1), Homologues of Alg9-like mannosyltransferase protein (LOC_OS01G39810.1)
  Homologues of GPI mannosyltransferase 1 (LOC_OS03G46750.1) = any of OE9A027461, OE9A103713
  Homologues of Alg9-like mannosyltransferase protein (LOC_OS01G39810.1) = any of OE9A092177, OE9A052262
Leads to: step 2

Reaction 2: (mannosyl)2-(N-acetylglucosaminyl)2-diphosphodolichol+GDP-D-mannose->(mannosyl)3-(N-acetylglucosaminyl)2-diphosphodolichol+GDP
(mannosyl)2-(N-acetylglucosaminyl)2-diphosphodolichol + GDP-Man => (mannosyl)3-(N-acetylglucosaminyl)2-diphosphodolichol + GDP
Compartment: cytosol
Enzyme or catalyst: Mannosyltransferase II

Reaction 3: (mannosyl)6-(N-acetylglucosaminyl)2-diphosphodolichol+dolichyl beta-D-mannosyl phosphate->(mannosyl)7-(N-acetylglucosaminyl)2-diphosphodolichol+dolichyl-phosphate
(mannosyl)6-(N-acetylglucosaminyl)2-diphosphodolichol + dolichyl beta-D-mannosyl phosphate => (mannosyl)7-(N-acetylglucosaminyl)2-diphosphodolichol + dolichyl-phosphate
Compartment: cytosol
Enzyme or catalyst: Mannosyltransferase II

Reaction 4: (mannosyl)8-(N-acetylglucosaminyl)2-diphosphodolichol+dolichyl beta-D-mannosyl phosphate->(mannosyl)9-(N-acetylglucosaminyl)2-diphosphodolichol+dolichyl-phosphate
(mannosyl)8-(N-acetylglucosaminyl)2-diphosphodolichol + dolichyl beta-D-mannosyl phosphate => (mannosyl)9-(N-acetylglucosaminyl)2-diphosphodolichol + dolichyl-phosphate
Compartment: cytosol
Enzyme or catalyst: Mannosyltransferase II

Reaction 5: UDP-N-acetylglucosamine--dolichyl-phosphate N-acetylglucosaminephosphotransferase
dolichyl-phosphate + UDP-GlcNAc => N-acetylglucosaminyl-diphosphodolichol + UMP
Compartment: cytosol
Enzyme or catalyst: OE9A031102, UDP-N-acetylglucosamine-dolichyl-phosphate N-acetylglucosaminephosphotransferase activity (EC 2.7.8.15)
Where:
  UDP-GlcNAc = UDP-N-acetyl-alpha-D-glucosamine(2-)
  UMP = uridine 5'-monophosphate(2-)

Genes (5): OE9A027461, OE9A031102, OE9A052262, OE9A092177, OE9A103713

These steps make up the pathway: Dolichyl-diphosphooligosaccharide biosynthesis
Plant Reactome R-OEU-1119573; GO: oligosaccharide biosynthetic process (GO:0009312)

Parent pathway: Carbohydrate metabolism